Organism: Arabidopsis thaliana
Source: MapMan bin assignment (PLAZA 5.0)

Genes assigned to this bin (10):
AT1G12460, AT1G62950, AT1G75640, AT2G24230, AT3G28040, AT3G56370, AT4G36180, AT5G01890, AT5G58150, MEE62

MapMan bin: Protein modification > phosphorylation > TKL protein kinase superfamily > protein kinase (LRR-VII)
Identifier: 18.4.1.7
Parent bin: Protein modification > phosphorylation > TKL protein kinase superfamily
